One subsystem of AGORA2 Helicobacter macacae MIT 99 5501, a genome-scale metabolic model of Helicobacter macacae MIT 99 5501, version 2.01: 93 reactions and 92 genes.
Reactions are grouped by the subsystem they have in other AGORA2 strains.

1. Demand for ATP, Cytosolic
   ATP + H2O => ADP + H+ + phosphate  (cytoplasm)
   MetaNetX MNXR892

2. DNA replication
   => DNA replication  (cytoplasm)
   Genes: (HMPREF2086_RS06090 and HMPREF2086_RS00175 and HMPREF2086_RS06910 and HMPREF2086_RS00170 and HMPREF2086_RS02435 and HMPREF2086_RS01680 and HMPREF2086_RS00165 and HMPREF2086_RS05935 and HMPREF2086_RS11715) or HMPREF2086_RS04475

3. Protein biosynthesis
   => Protein biosynthesis  (cytoplasm)
   Genes: (HMPREF2086_RS06240 and HMPREF2086_RS06180 and HMPREF2086_RS03700 and HMPREF2086_RS10315 and HMPREF2086_RS08650 and HMPREF2086_RS10620 and HMPREF2086_RS07245 and HMPREF2086_RS04580 and HMPREF2086_RS00720 and HMPREF2086_RS06125 and HMPREF2086_RS05285 and HMPREF2086_RS06150 and HMPREF2086_RS00765 and HMPREF2086_RS06195 and HMPREF2086_RS06190 and HMPREF2086_RS06445 and HMPREF2086_RS02300 and HMPREF2086_RS07415 and HMPREF2086_RS08410 and HMPREF2086_RS06185 and HMPREF2086_RS09640 and HMPREF2086_RS09460 and HMPREF2086_RS01055 and HMPREF2086_RS03385 and HMPREF2086_RS06160 and HMPREF2086_RS06220 and HMPREF2086_RS02395 and HMPREF2086_RS05125 and HMPREF2086_RS06235 and HMPREF2086_RS11180 and HMPREF2086_RS04285 and HMPREF2086_RS03105 and HMPREF2086_RS09010 and HMPREF2086_RS06205 and HMPREF2086_RS04560 and HMPREF2086_RS06145 and HMPREF2086_RS01500 and HMPREF2086_RS02795 and HMPREF2086_RS06120 and HMPREF2086_RS04565 and HMPREF2086_RS02900 and HMPREF2086_RS06915 and HMPREF2086_RS02385 and HMPREF2086_RS09665 and HMPREF2086_RS01040 and HMPREF2086_RS01035 and HMPREF2086_RS06155 and HMPREF2086_RS06905 and HMPREF2086_RS09685 and HMPREF2086_RS04305 and HMPREF2086_RS02360 and HMPREF2086_RS06115 and HMPREF2086_RS09500 and HMPREF2086_RS09670 and HMPREF2086_RS06230 and HMPREF2086_RS06175 and HMPREF2086_RS06200 and HMPREF2086_RS06225 and HMPREF2086_RS00770 and HMPREF2086_RS10330 and HMPREF2086_RS06215 and HMPREF2086_RS09690 and HMPREF2086_RS06170 and HMPREF2086_RS06695 and HMPREF2086_RS06110 and HMPREF2086_RS06015 and HMPREF2086_RS06165 and HMPREF2086_RS01555 and HMPREF2086_RS06100 and HMPREF2086_RS02390 and HMPREF2086_RS08535 and HMPREF2086_RS05990) or HMPREF2086_RS09675 or HMPREF2086_RS04080 or HMPREF2086_RS02265 or HMPREF2086_RS09660

4. RNA transcription
   => RNA transcription  (cytoplasm)
   Genes: HMPREF2086_RS03730 and HMPREF2086_RS06105 and HMPREF2086_RS08140 and HMPREF2086_RS09680 and HMPREF2086_RS08730 and HMPREF2086_RS02895 and HMPREF2086_RS09680

Boundary reactions, cytoplasm, both ways: 4,5-dihydroxy-2,3-pentanedione; Produced biomass; Peptidoglycan polymer (n-1 subunits).

Boundary reactions, cytoplasm, leaves the system: L-homocysteine; KDO(2)-lipid IV(A) with laurate.

Boundary reactions, extracellular, both ways: 1,2-Diacyl-sn-glycerol (dioctadecanoyl, n-C18:0); Acetate; Acetaldehyde; Adenosylcobalamin; 2-Oxoglutarate; L-alanine; L-alanyl-L-aspartate; L-alanyl-L-glutamine; L-alanyl-L-glutamate; L-alanylglycine; L-alanyl-L-histidine; L-alanyl-L-leucine; L-alanyl-L-threonine; S-Adenosyl-L-methionine; L-arginine; L-asparagine; Biotin; benzoate; Benzamide; calcium(2+); Cob(I)alamin; Cadmium; L-cysteinylglycine; Chloride; Carbon dioxide; Co2+; Cu2+; laurate; Ethanol; Fe2+; Fe3+; Folate; Formate; Fumarate; L-glutamate; Glycine; Glycyl-L-asparagine; Glycyl-L-aspartate; glycine betaine; Glycerol 3-phosphate; Gly-Cys; Glycyl-L-glutamine; Glycyl-L-glutamate; Glycylleucine; Glycyl-L-methionine; Glycylphenylalanine; Glycylproline; Glycyl-L-tyrosine; proton; Water; Hg2+; L-isoleucine; potassium; L-lactate; L-malate; D-Methionine; L-methionine; L-methionyl-L-alanine; L-methionine-R-sulfoxide; L-Methionine Sulfoxide; magnesium; Mn2+; Sodium; Nicotinate; Ammonium; nickel; O2; Ornithine; Lead; L-phenylalanine; Protoheme; hydrogenphosphate; (R)-Pantothenate; Diphosphate; L-proline; Pyridoxal; Riboflavin; sulfate; Spermidine; Succinate; Thiamin; L-tryptophan; L-valine; Zinc.

Subsystem: Exchange/demand reaction